# Chloroalkane and chloroalkene degradation - Thauera sinica
KEGG pathway thk00625
Organism: Thauera sinica (Prokaryotes > Bacteria > Betaproteobacteria > Thauera)
Projected from a reference pathway through KEGG orthologs, so not all of it need apply to this organism.
Class: Metabolism > Xenobiotics biodegradation and metabolism

[Reactions]
2-Chloroethanol => Chloroacetaldehyde. 2-Chloroethanol + 2 Ferricytochrome c <=> Chloroacetaldehyde + 2 Ferrocytochrome c + 2 H+ (R05285, EC 1.1.2.8). Catalysed by alcohol dehydrogenase (cytochrome c): CCZ27_05895.
Chloroacetaldehyde => Chloroacetic acid. Chloroacetaldehyde + NAD+ + H2O <=> Chloroacetic acid + NADH + H+ (R05286, EC 1.2.1.3). Catalysed by aldehyde dehydrogenase (NAD+): CCZ27_18335.
trans-3-Chloro-2-propene-1-ol => trans-3-Chloroallyl aldehyde. trans-3-Chloro-2-propene-1-ol + NAD+ <=> trans-3-Chloroallyl aldehyde + NADH + H+ (R05233, EC 1.1.1.1). Catalysed by alcohol dehydrogenase, propanol-preferring: CCZ27_08330.
trans-3-Chloroallyl aldehyde => trans-3-Chloroacrylic acid. trans-3-Chloroallyl aldehyde + H2O <=> trans-3-Chloroacrylic acid + 2 H+ (R05237, EC 1.2.1.3). Catalysed by aldehyde dehydrogenase (NAD+): CCZ27_18335.
cis-3-Chloro-2-propene-1-ol => cis-3-Chloroallyl aldehyde. cis-3-Chloro-2-propene-1-ol + NAD+ <=> cis-3-Chloroallyl aldehyde + NADH + H+ (R05234, EC 1.1.1.1). Catalysed by alcohol dehydrogenase, propanol-preferring: CCZ27_08330.
cis-3-Chloroallyl aldehyde => cis-3-Chloroacrylic acid. cis-3-Chloroallyl aldehyde + H2O <=> cis-3-Chloroacrylic acid + 2 H+ (R05238, EC 1.2.1.3). Catalysed by aldehyde dehydrogenase (NAD+): CCZ27_18335.
